Organism: Macrococcus hajekii. Proteins placed by automatic annotation (unreviewed entries).

Member: coproporphyrinogen III oxidase (coproporphyrin-forming) (EC 1.3.3.15). Genes: ERX37_00385 (A0A4R6BLL2)
  coproporphyrinogen III + 3 O2 = coproporphyrin III + 3 H2O2 [RHEA:43436]
Member: coproporphyrin ferrochelatase (EC 4.99.1.9). Genes: cpfC (ERX37_00380, A0A4R6BLT3)
  Fe-coproporphyrin III + 2 H(+) = coproporphyrin III + Fe(2+) [RHEA:49572]

Pathway: protoheme biosynthesis (porphyrin-containing compound metabolism) in Macrococcus hajekii.
